Translation factors in Methylotenera versatilis 301

Genome GCF_000093025.1 (Betaproteobacteria); 11 of 21 orthologous groups present.

- TufA, Translation elongation factor EF-Tu, a GTPase (COG0050): M301_RS01685 (WP_013147026.1, 396 aa)
- Pth, Peptidyl-tRNA hydrolase (COG0193; EC 3.1.1.29): M301_RS10670 (WP_013148790.1, 192 aa)
  an N-acyl-L-alpha-aminoacyl-tRNA + H2O = an N-acyl-L-amino acid + a tRNA + H(+)
- PrfA, Protein chain release factor RF1 (COG0216): M301_RS13020 (WP_013149248.1, 360 aa)
- Efp, Translation elongation factor P (EF-P)/translation initiation factor 5A (eIF-5A) (COG0231): M301_RS07985 (WP_013148257.1, 186 aa)
- Tsf, Translation elongation factor EF-Ts (COG0264): M301_RS06690 (WP_013148010.1, 291 aa)
- InfC, Translation initiation factor IF-3 (COG0290): M301_RS08910 (WP_081439416.1, 174 aa)
- InfA, Translation initiation factor IF-1 (COG0361): M301_RS06425 (WP_013147958.1, 86 aa)
- FusA, Translation elongation factor EF-G, a GTPase (COG0480): M301_RS01745 (WP_013147037.1, 696 aa)
- InfB, Translation initiation factor IF-2, a GTPase (COG0532): M301_RS00640 (WP_013146825.1, 903 aa)
- PrfB, Protein chain release factor PrfB (COG1186): M301_RS10040 (WP_148218598.1, 367 aa), M301_RS11610 (WP_013148976.1, 136 aa)
- PrfC, Peptide chain release factor RF-3 (COG4108): M301_RS08485 (WP_013148356.1, 528 aa)
Not found in this genome: SUI1 (COG0023), SUI2 (COG1093), GCD2 (COG1184), eRF1 (COG1503), GCD7 (COG1601), TIF6 (COG1976), EFB1 (COG2092), SelB (COG3276), TEF1 (COG5256), GCD11 (COG5257)
